GDP-mannose biosynthesis

Organism: Phyllostachys edulis
Source: MosobambooCyc enzyme list, placed on PMN pathways by enzyme name (computationally predicted pathway/genome database)

Identifier: PWY-5659
Pathway class: GDP-sugar Biosynthesis
Linked pathways: GDP-α-D-mannose -> GDP-L-fucose biosynthesis I (from GDP-D-mannose)
Evidence in the reference record: experimental

Summary (from the reference record of this pathway):
General Information: Most of the carbon fixed by higher plants is used in the the synthesis of the cell wall. In addition, smaller amounts are also incorporated into a variety of glycosylated molecules, such as glycoproteins, proteoglycans and glycolipids. The enzymes involved in the synthesis of these molecules are known as glycosyltransferases, which utilize nucleoside 5'-diphospho-sugars (also known as or NTP-sugars, sugar nucleotides or nucleotide sugars) as donor substrates. Two of the major points of synthesis of NTP-sugars are the synthesis of UDP-D-glucose and GDP-α-D-mannose, from which most other NTP-sugars are derived. GDP-α-D-mannose is synthesized from α-D-mannose 1-phosphate and GTP by a GDP-mannose pyrophosphorylase. GDP-mannose is a precursor for a number of other GDP-sugars including GDP-L-fucose and GDP-β-L-galactose, the latter being involved in ascorbic acid (vitamin C) biosynthesis (see L-ascorbate biosynthesis I (L-galactose pathway)). Furthermore, GDP-mannose is important for the addition of mannose residues to cell wall molecules [PMID 11226227], as well as a precursor of GDP-fucose (see GDP-L-fucose biosynthesis I (from GDP-D-mannose)), which is used to add fucose residues [PMID 10373113, 11226227].

Reaction steps:
1. α-D-glucose 6-phosphate <=> β-D-fructofuranose 6-phosphate (EC 5.3.1.9; PGLUCISOM-RXN)
   enzyme: glucose-6-phosphate isomerase, encoded by PH02Gene23380, PH02Gene23381, PH02Gene01289, PH02Gene46438, PH02Gene13448, PH02Gene13842, PH02Gene13843, PH02Gene28515, PH02Gene19912
2. β-D-fructofuranose 6-phosphate <=> D-mannopyranose 6-phosphate (EC 5.3.1.8; MANNPISOM-RXN)
   enzyme: mannose-6-phosphate isomerase, encoded by PH02Gene27305, PH02Gene13215, PH02Gene17969, PH02Gene22679, PH02Gene43401, PH02Gene51303, PH02Gene50748, PH02Gene33976
3. D-mannopyranose 6-phosphate => α-D-mannose 1-phosphate (EC 5.4.2.8; PHOSMANMUT-RXN)
   enzyme: phosphomannomutase, encoded by PH02Gene14975, PH02Gene33635, PH02Gene40543, PH02Gene48378, PH02Gene48380, PH02Gene48381, PH02Gene48382, PH02Gene23684, PH02Gene00286
4. H+ + α-D-mannose 1-phosphate + GTP => GDP-α-D-mannose + diphosphate (EC 2.7.7.13; 2.7.7.13-RXN)
   enzyme: mannose-1-phosphate guanylyltransferase, encoded by PH02Gene00211, PH02Gene19784, PH02Gene20662, PH02Gene03511, PH02Gene29066, PH02Gene11421, PH02Gene30752

Genes (33): PH02Gene23380, PH02Gene23381, PH02Gene01289, PH02Gene46438, PH02Gene13448, PH02Gene13842, PH02Gene13843, PH02Gene28515, PH02Gene19912, PH02Gene27305, PH02Gene13215, PH02Gene17969, PH02Gene22679, PH02Gene43401, PH02Gene51303, PH02Gene50748, PH02Gene33976, PH02Gene14975, PH02Gene33635, PH02Gene40543, PH02Gene48378, PH02Gene48380, PH02Gene48381, PH02Gene48382, PH02Gene23684, PH02Gene00286, PH02Gene00211, PH02Gene19784, PH02Gene20662, PH02Gene03511, PH02Gene29066, PH02Gene11421, PH02Gene30752
